One subsystem of phaeogem Pylaiella littoralis, a genome-scale metabolic model of Pylaiella littoralis: 9 reactions and 34 genes.

1. 2-Phospho-D-glycerate hydro-lyase
   2-phospho-D-glycerate <=> phosphoenolpyruvate + H2O  (cytosol)
   Genes: (P_littoralis_Contig8_173_1) or (P_littoralis_Contig81_51_2) or (P_littoralis_Contig34_37_2)

2. ATP:pyruvate O2-phosphotransferase
   H+ + phosphoenolpyruvate + ADP => pyruvate + ATP  (cytosol)
   Genes: (P_littoralis_Contig34_44_1) or (P_littoralis_Contig7_219_1) or (P_littoralis_Contig316_29_1) or (P_littoralis_Contig88_30_1) or (P_littoralis_Contig88_26_1)

3. 2-Phospho-D-glycerate 2,3-phosphomutase
   2-phospho-D-glycerate <=> 3-phospho-D-glycerate  (cytosol)
   Genes: (P_littoralis_Contig680_42_1) or (P_littoralis_Contig276_69_1) or (P_littoralis_Contig144_104_1) or (P_littoralis_Contig520_6_2) or (P_littoralis_Contig637_18_2) or (P_littoralis_Contig6_239_2) or (P_littoralis_Contig483_41_6) or (P_littoralis_Contig224_76_1) or (P_littoralis_Contig370_22_2 and P_littoralis_Contig370_25_1) or (P_littoralis_Contig125_62_1) or (P_littoralis_Contig6_238_1) or (P_littoralis_Contig688_25_1) or (P_littoralis_Contig370_25_1)

4. Sedoheptulose-7-phosphate:D-glyceraldehyde-3-phosphate
   D-sedoheptulose 7-phosphate + D-glyceraldehyde 3-phosphate <=> D-ribose 5-phosphate + D-xylulose 5-phosphate  (cytosol)
   Genes: (P_littoralis_Contig10_191_1) or (P_littoralis_Contig642_35_1) or (P_littoralis_Contig297_62_2) or (P_littoralis_Contig810_8_2)

5. D-Ribose-5-phosphate ketol-isomerase
   D-ribose 5-phosphate <=> D-ribulose 5-phosphate  (cytosol)
   Genes: (P_littoralis_Contig126_53_1) or (P_littoralis_Contig9_69_2) or (P_littoralis_Contig194_61_1)

6. ATP:D-ribulose-5-phosphate 1-phosphotransferase
   D-ribulose 5-phosphate + ATP <=> H+ + D-ribulose-1,5-bisphosphate + ADP  (cytosol)
   Genes: P_littoralis_Contig8_146_2

7. D-Ribulose-5-phosphate 3-epimerase
   D-ribulose 5-phosphate <=> D-xylulose 5-phosphate  (cytosol)
   Genes: (P_littoralis_Contig8_149_1) or (P_littoralis_Contig103_28_3)

8. D-Fructose 6-phosphate:D-glyceraldehyde-3-phosphate glycolaldehyde transferase
   D-erythrose 4-phosphate + D-xylulose 5-phosphate <=> β-D-fructofuranose 6-phosphate + D-glyceraldehyde 3-phosphate  (cytosol)
   Genes: (P_littoralis_Contig642_35_1) or (P_littoralis_Contig10_191_1) or (P_littoralis_Contig297_62_2) or (P_littoralis_Contig810_8_2)

9. Sedoheptulose-7-phosphate:D-glyceraldehyde-3-phosphate
   D-sedoheptulose 7-phosphate + D-glyceraldehyde 3-phosphate <=> β-D-fructofuranose 6-phosphate + D-erythrose 4-phosphate  (cytosol)
   Genes: (P_littoralis_Contig288_1_1) or (P_littoralis_Contig175_1_1) or (P_littoralis_Contig988_7_11) or (P_littoralis_Contig175_1_1 and P_littoralis_Contig288_1_1)

Genes: P_littoralis_Contig10_191_1, P_littoralis_Contig642_35_1, P_littoralis_Contig297_62_2, P_littoralis_Contig810_8_2, P_littoralis_Contig8_173_1, P_littoralis_Contig81_51_2, P_littoralis_Contig34_37_2, P_littoralis_Contig680_42_1, P_littoralis_Contig276_69_1, P_littoralis_Contig144_104_1, P_littoralis_Contig520_6_2, P_littoralis_Contig637_18_2, P_littoralis_Contig6_239_2, P_littoralis_Contig483_41_6, P_littoralis_Contig224_76_1, P_littoralis_Contig370_22_2, P_littoralis_Contig370_25_1, P_littoralis_Contig125_62_1, P_littoralis_Contig6_238_1, P_littoralis_Contig688_25_1, P_littoralis_Contig34_44_1, P_littoralis_Contig7_219_1, P_littoralis_Contig316_29_1, P_littoralis_Contig88_30_1, P_littoralis_Contig88_26_1, P_littoralis_Contig8_146_2, P_littoralis_Contig126_53_1, P_littoralis_Contig9_69_2, P_littoralis_Contig194_61_1, P_littoralis_Contig8_149_1, P_littoralis_Contig103_28_3, P_littoralis_Contig288_1_1, P_littoralis_Contig175_1_1, P_littoralis_Contig988_7_11

Subsystem: Rubisco shunt